MapMan bin: RNA biosynthesis > transcriptional regulation > AP2/ERF  transcription factor superfamily > transcription factor (AP2)
Species: Spirodela polyrhiza
Database: MapMan bin assignment (PLAZA 5.0)
Identifier: 15.5.7.3
Parent bin: RNA biosynthesis > transcriptional regulation > AP2/ERF  transcription factor superfamily

Genes assigned to this bin (15):
- Spipo5G0009900
- Spipo22G0033500
- Spipo4G0068700
- Spipo23G0031100
- Spipo3G0017500
- Spipo15G0046400
- Spipo2G0122100
- Spipo12G0049400
- Spipo22G0001400
- Spipo12G0055400
- Spipo5G0030900
- Spipo0G0079600
- Spipo10G0047500
- Spipo29G0019700
- Spipo3G0110100
